Carbohydrate-active enzymes of one genome, by CAZy family (locus or protein name [GenBank protein]).
Glycoside Hydrolases (GH) in 51 proteins; GlycosylTransferases (GT) in 55 proteins; Polysaccharide Lyases (PL) in 1 proteins; Carbohydrate Esterases (CE) in 3 proteins; Carbohydrate-Binding Modules (CBM) in 6 proteins

GH1
  Ach5_41810 (BgL) [AKC09954.1]
GH2
  Ach5_24600 [AKC08235.1]
  Ach5_14720 (ManB) [AKC07248.1]
GH3
  Ach5_16380 [AKC07414.1]
GH4
  Ach5_43890 (MelA) [AKC10162.1]
  Ach5_43840 (MelA) [AKC10157.1]
GH8
  Ach5_31570 (CelC) [AKC08930.1]
GH10
  Ach5_22390 (XynA) [AKC08014.1]
GH13
  Ach5_05180 (AglA) [AKC06298.1]
  Ach5_36940 (AmyA) [AKC09467.1]
  Ach5_21710 (AglA) [AKC07946.1]
GH15
  Ach5_28610 (CgA) [AKC08634.1]
GH16
  Ach5_34050 (ExsH) [AKC09178.1]
  Ach5_38350 (ExoK) [AKC09608.1]
GH19
  Ach5_08730 [AKC06650.1]
GH20
  Ach5_24820 [AKC08257.1]
GH23
  Ach5_19980 [AKC07774.1]
  Ach5_09420 (SlT) [AKC06719.1]
  Ach5_20030 [AKC07779.1]
  Ach5_29330 [AKC08706.1]
GH25
  Ach5_20060 (LyC) [AKC07782.1]
  Ach5_02120 [AKC05994.1]
GH26
  Ach5_31620 [AKC08935.1]
GH28
  Ach5_29840 (PicA) [AKC08757.1]
  Ach5_42560 [AKC10029.1]
GH31
  Ach5_31350 (YihQ) [AKC08908.1]
GH32
  Ach5_08620 (CscA) [AKC06639.1]
  Ach5_48450 [AKC10612.1]
GH33
  Ach5_36360 [AKC09409.1]
GH51
  Ach5_29490 (ArfA) [AKC08722.1]
GH91
  Ach5_48470 [AKC10614.1]
  Ach5_48460 [AKC10613.1]
GH102
  Ach5_00090 (MltA) [AKC05791.1]
GH103
  Ach5_23600 [AKC08135.1]
  Ach5_20070 (MltB) [AKC07783.1]
  Ach5_00820 (MltB) [AKC05864.1]
  Ach5_35700 (MltB) [AKC09343.1]
GH105
  Ach5_29830 (YteR) [AKC08756.1]
  Ach5_42570 [AKC10030.1]
GH108
  Ach5_13920 [AKC07168.1]
GH140
  Ach5_28290 [AKC08602.1]
GH144
  Ach5_13640 [AKC07140.1]
GH154
  Ach5_29530 [AKC08726.1]
GHnc
  Ach5_33930 [AKC09166.1]
  Ach5_52480 (Virb1) [AKC11009.1]
  Ach5_23180 [AKC08093.1]
  Ach5_04960 [AKC06276.1]
GT1
  Ach5_24780 (RedA) [AKC08253.1]
  Ach5_24750 [AKC08250.1]
GT2
  Ach5_31640 [AKC08937.1]
  Ach5_38400 (ExoU) [AKC09613.1]
  Ach5_22400 [AKC08015.1]
  Ach5_38330 (ExoA) [AKC09606.1]
  Ach5_42970 (WbbL) (fragment) [AKC10070.1]
  Ach5_38320 (ExoM) [AKC09605.1]
  Ach5_28330 (PssF) [AKC08606.1]
  Ach5_22410 [AKC08016.1]
  Ach5_38310 (ExoO) [AKC09604.1]
  Ach5_31590 (CelA) [AKC08932.1]
  Ach5_43100 [AKC10083.1]
  Ach5_38380 (ExoW) [AKC09611.1]
  Ach5_20990 [AKC07874.1]
  Ach5_04060 [AKC06188.1]
GT2+GT2
  Ach5_42990 [AKC10072.1]
GT4
  Ach5_24770 (RedB) (fragment) [AKC08252.1]
  Ach5_33990 [AKC09172.1]
  Ach5_11450 [AKC06922.1]
  Ach5_28300 [AKC08603.1]
  Ach5_28240 [AKC08597.1]
  Ach5_33920 [AKC09165.1]
  Ach5_34000 [AKC09173.1]
  Ach5_31190 [AKC08892.1]
  Ach5_34010 (fragment) [AKC09174.1]
  Ach5_28220 [AKC08595.1]
  Ach5_24680 (fragment) [AKC08243.1]
  Ach5_05810 [AKC06360.1]
  Ach5_20640 (LpcC) [AKC07839.1]
  Ach5_28230 [AKC08596.1]
  Ach5_43000 [AKC10073.1]
  Ach5_24760 (fragment) [AKC08251.1]
  Ach5_21730 [AKC07948.1]
GT5
  Ach5_38550 (GlgA) [AKC09628.1]
GT19
  Ach5_12870 (LpxB) [AKC07063.1]
GT21
  Ach5_17330 (UgcG) [AKC07509.1]
GT25
  Ach5_19470 [AKC07723.1]
  Ach5_17260 [AKC07502.1]
GT26
  Ach5_22430 [AKC08018.1]
GT28
  Ach5_19830 (MurG) [AKC07759.1]
GT30
  Ach5_06180 (KdtA) [AKC06397.1]
GT35
  Ach5_38580 (GlgP) [AKC09631.1]
GT51
  Ach5_12390 (MrcA) [AKC07015.1]
  Ach5_26050 (MtgA) [AKC08380.1]
  Ach5_47060 (MrcA) [AKC10475.1]
  Ach5_08510 (MrcA) [AKC06630.1]
  Ach5_00930 (PbpC) [AKC05875.1]
  Ach5_34850 (PbpC) [AKC09258.1]
GT84+GH189+GH94
  Ach5_26150 (ChvB) [AKC08390.1]
GT119
  Ach5_19840 (FtsW) [AKC07760.1]
GT121
  Ach5_04090 (ExoQ) [AKC06191.1]
  Ach5_22360 (ExoQ) [AKC08011.1]
GTnc
  Ach5_33880 [AKC09161.1]
  Ach5_05110 (TagA) (fragment) [AKC06291.1]
PL15
  Ach5_28140 [AKC08587.1]
CE4
  Ach5_22040 [AKC07979.1]
CE9
  Ach5_24930 (NagA) [AKC08268.1]
CE11
  Ach5_19740 (LpxC) [AKC07750.1]
CBM48+GH13
  Ach5_38530 (GlgX) [AKC09626.1]
  Ach5_38570 (GlgB) [AKC09630.1]
CBM50
  Ach5_09830 [AKC06760.1]
  Ach5_00360 [AKC05818.1]
  Ach5_35620 [AKC09335.1]
CBM50+CBM50
  Ach5_16290 [AKC07405.1]

Together, these records describe Agrobacterium tumefaciens Ach5.